Organism: Luteimonas deserti. Proteins placed by automatic annotation (unreviewed entries).

Sub-pathway: UMP from uracil
Step 1 of 1: uracil phosphoribosyltransferase (EC 2.4.2.9). Genes: upp (H0E82_07895, A0A7Z0TVW5)
  UMP + diphosphate = 5-phospho-alpha-D-ribose 1-diphosphate + uracil [RHEA:13017]

Pathway: UMP biosynthesis via salvage pathway (pyrimidine metabolism) in Luteimonas deserti.
